MapMan bin: DNA damage response > nucleotide excision repair (NER) > global genome nucleotide excision repair (GG-NER) > UV-damaged DNA-binding protein (UV-DDB) heterodimer
Species: Carica papaya
Database: MapMan bin assignment (PLAZA 5.0)
Identifier: 14.6.1.3
Parent bin: DNA damage response > nucleotide excision repair (NER) > global genome nucleotide excision repair (GG-NER)
Child terms with annotated genes: DNA damage response > nucleotide excision repair (NER) > global genome nucleotide excision repair (GG-NER) > UV-damaged DNA-binding protein (UV-DDB) heterodimer > ubiquitination complex adapter component DDB1 (1); DNA damage response > nucleotide excision repair (NER) > global genome nucleotide excision repair (GG-NER) > UV-damaged DNA-binding protein (UV-DDB) heterodimer > component DDB2 (1)

DNA damage response > nucleotide excision repair (NER) > global genome nucleotide excision repair (GG-NER) > UV-damaged DNA-binding protein (UV-DDB) heterodimer > ubiquitination complex adapter component DDB1 (1):
- Cpa.g.sc17.69

DNA damage response > nucleotide excision repair (NER) > global genome nucleotide excision repair (GG-NER) > UV-damaged DNA-binding protein (UV-DDB) heterodimer > component DDB2 (1):
Cpa.g.sc112.28
